D-glycero-D-manno-heptose 7-phosphate biosynthesis in Pasteurella dagmatis ATCC 43325

Class: Carbohydrate biosynthesis. Proteins placed by automatic annotation (unreviewed entries).

Sub-pathway: D-glycero-alpha-D-manno-heptose 7-phosphate and D-glycero-beta-D-manno-heptose 7-phosphate from sedoheptulose 7-phosphate
Step 1 of 1: D-sedoheptulose-7-phosphate isomerase (EC 5.3.1.28). Genes: gmhA (HMPREF0621_0333, C9PMV9)
  2 D-sedoheptulose 7-phosphate = D-glycero-alpha-D-manno-heptose 7-phosphate + D-glycero-beta-D-manno-heptose 7-phosphate [RHEA:27489]
